A KEGG organism pathway
Organism: Microbacterium invictum (Prokaryotes > Bacteria > Actinomycetota > Microbacterium)
Projected from a reference pathway through KEGG orthologs, so not all of it need apply to this organism.

Reaction sequence 1 (genes listed for only part of it):
1) GTP => 2,5-Diamino-6-(5-phospho-D-ribosylamino)pyrimidin-4(3H)-one. GTP + 4 H2O <=> Formate + 2,5-Diamino-6-(5-phospho-D-ribosylamino)pyrimidin-4(3H)-one + 2 Orthophosphate (R00425, EC 3.5.4.25). Catalysed by 3,4-dihydroxy 2-butanone 4-phosphate synthase / GTP cyclohydrolase II: ribA (T9R20_12645).
2) 2,5-Diamino-6-(5-phospho-D-ribosylamino)pyrimidin-4(3H)-one => 5-Amino-6-(5'-phosphoribosylamino)uracil. 2,5-Diamino-6-(5-phospho-D-ribosylamino)pyrimidin-4(3H)-one + H2O <=> 5-Amino-6-(5'-phosphoribosylamino)uracil + Ammonia (R03459, EC 3.5.4.26). Catalysed by diaminohydroxyphosphoribosylaminopyrimidine deaminase / 5-amino-6-(5-phosphoribosylamino)uracil reductase: ribD (T9R20_12635).
3) 5-Amino-6-(5'-phosphoribosylamino)uracil => 5-Amino-6-(5'-phospho-D-ribitylamino)uracil. 5-Amino-6-(5'-phospho-D-ribitylamino)uracil + NADP+ <=> 5-Amino-6-(5'-phosphoribosylamino)uracil + NADPH + H+ (R03458, EC 1.1.1.193). Catalysed by diaminohydroxyphosphoribosylaminopyrimidine deaminase / 5-amino-6-(5-phosphoribosylamino)uracil reductase: ribD.
4) 5-Amino-6-(5'-phospho-D-ribitylamino)uracil => 5-Amino-6-(1-D-ribitylamino)uracil. Reaction R07280. No gene is listed for this step.
5) New starting compound: D-Ribulose 5-phosphate => L-3,4-Dihydroxybutan-2-one 4-phosphate. D-Ribulose 5-phosphate <=> L-3,4-Dihydroxybutan-2-one 4-phosphate + Formate (R07281, EC 4.1.99.12). Catalysed by 3,4-dihydroxy 2-butanone 4-phosphate synthase / GTP cyclohydrolase II: ribA.
6) 5-Amino-6-(1-D-ribitylamino)uracil + L-3,4-Dihydroxybutan-2-one 4-phosphate => 6,7-Dimethyl-8-(D-ribityl)lumazine. 5-Amino-6-(1-D-ribitylamino)uracil + L-3,4-Dihydroxybutan-2-one 4-phosphate <=> 6,7-Dimethyl-8-(D-ribityl)lumazine + 2 H2O + Orthophosphate (R04457, EC 2.5.1.78). Catalysed by 6,7-dimethyl-8-ribityllumazine synthase: ribH (T9R20_12650).
7) 6,7-Dimethyl-8-(D-ribityl)lumazine => Riboflavin. 2 6,7-Dimethyl-8-(D-ribityl)lumazine <=> Riboflavin + 5-Amino-6-(1-D-ribitylamino)uracil (R00066, EC 2.5.1.9). Catalysed by riboflavin synthase: T9R20_12640.
8) Riboflavin => FMN. ATP + Riboflavin <=> ADP + FMN (R00549, EC 2.7.1.26). Catalysed by riboflavin kinase / FMN adenylyltransferase: T9R20_11560.
9) FMN => FAD. ATP + FMN <=> Diphosphate + FAD (R00161, EC 2.7.7.2). Catalysed by riboflavin kinase / FMN adenylyltransferase: T9R20_11560.

Further reactions:
FMN => Reduced FMN. Reduced FMN + NADP+ <=> FMN + NADPH + H+ (R05706, EC 1.5.1.38). Catalysed by FMN reductase: T9R20_01860, T9R20_13875.

Name of this pathway: Riboflavin metabolism - Microbacterium invictum
KEGG pathway minv00740
Class: Metabolism > Metabolism of cofactors and vitamins
